Menaquinone biosynthesis in Microvirga guangxiensis

Class: Quinol/quinone metabolism. Proteins placed by automatic annotation (unreviewed entries).

Sub-pathway: menaquinol from 1,4-dihydroxy-2-naphthoate
Step 2 of 2: demethylmenaquinone methyltransferase (EC 2.1.1.163); 2-methoxy-6-polyprenyl-1,4-benzoquinol methylase (EC 2.1.1.201). Genes: ubiE (SAMN02927923_01515, A0A1G5GHP4)
  a 2-demethylmenaquinol + S-adenosyl-L-methionine = a menaquinol + S-adenosyl-L-homocysteine + H(+) [RHEA:42640]
  a 2-methoxy-6-(all-trans-polyprenyl)benzene-1,4-diol + S-adenosyl-L-methionine = a 5-methoxy-2-methyl-3-(all-trans-polyprenyl)benzene-1,4-diol + S-adenosyl-L-homocysteine + H(+) [RHEA:28286]

Not placed at a step:
Member: 1,4-dihydroxy-2-naphthoyl-CoA synthase (EC 4.1.3.36). Genes: menB (SAMN02927923_01178, A0A1G5F1X1)
  2-succinylbenzoyl-CoA + H(+) = 1,4-dihydroxy-2-naphthoyl-CoA + H2O [RHEA:26562]
